One subsystem of EMBL GEMs Tanticharoenia sakaeratensis NBRC 103193, a genome-scale metabolic model of Tanticharoenia sakaeratensis NBRC 103193: 6 reactions and 9 genes.
The model file names no subsystems; reactions are grouped by the subsystem or pathway that their identifiers have in BiGG, VMH, KEGG or MetaCyc, so a group may be only a fragment of its pathway.

reaction | equation | compartment | EC | gene rule | PMID
Alanine racemase | L-Alanine <=> D-Alanine | cytosol | 5.1.1.1 | WP_048847514.1 | -
D-Amino acid dehydrogenase | D-Alanine + FAD + H2O => FADH2 + Ammonium + Pyruvate | cytosol | 1.4.99.1 | WP_048847513.1 | -
L-alanine transaminase | 2-Oxoglutarate + L-Alanine <=> L-Glutamate + Pyruvate | cytosol | 2.6.1.2 | WP_048849026.1 | -
Aspartate transaminase | 2-Oxoglutarate + L-Aspartate <=> L-Glutamate + Oxaloacetate | cytosol | 2.6.1.1 | WP_048845945.1 or WP_048848653.1 or WP_048848654.1 or WP_048848961.1 | -
Asparagine synthase (glutamine-hydrolysing) | L-Aspartate + ATP + L-Glutamine + H2O => AMP + L-Asparagine + L-Glutamate + H+ + Diphosphate | cytosol | 6.3.5.4 | WP_048847007.1 | -
L-aspartate oxidase | L-Aspartate + H2O + O2 => Hydrogen peroxide + Ammonium + Oxaloacetate | cytosol | 1.4.3.2 | WP_048849183.1 | -

Subsystem: Alanine and Aspartate Metabolism